IMP biosynthesis via de novo pathway in Mycolicibacterium hippocampi

Class: Purine metabolism. Proteins placed by automatic annotation (unreviewed entries).

Sub-pathway: IMP from 5-formamido-1-(5-phospho-D-ribosyl)imidazole-4-carboxamide
Step 1 of 1: IMP cyclohydrolase (EC 3.5.4.10); phosphoribosylaminoimidazolecarboxamide formyltransferase (EC 2.1.2.3). Genes: purH (MHIP_54460, A0A7I9ZVZ9), purH (HLY00_2716, A0A850PPG5)
  IMP + H2O = 5-formamido-1-(5-phospho-D-ribosyl)imidazole-4-carboxamide [RHEA:18445]
  (6R)-10-formyltetrahydrofolate + 5-amino-1-(5-phospho-beta-D-ribosyl)imidazole-4-carboxamide = 5-formamido-1-(5-phospho-D-ribosyl)imidazole-4-carboxamide + (6S)-5,6,7,8-tetrahydrofolate [RHEA:22192]

Sub-pathway: N(1)-(5-phospho-D-ribosyl)glycinamide from 5-phospho-alpha-D-ribose 1-diphosphate
Step 1 of 2: amidophosphoribosyltransferase (EC 2.4.2.14). Genes: purF (MHIP_57200, A0A7I9ZWT8), purF (HLY00_3927, A0A850PSR7)
  5-phospho-beta-D-ribosylamine + L-glutamate + diphosphate = 5-phospho-alpha-D-ribose 1-diphosphate + L-glutamine + H2O [RHEA:14905]
Step 2 of 2: phosphoribosylamine--glycine ligase (EC 6.3.4.13). Genes: purD (MHIP_57500, A0A7I9ZWW7), purD (HLY00_3897, A0A850PTC5)
  5-phospho-beta-D-ribosylamine + glycine + ATP = N(1)-(5-phospho-beta-D-ribosyl)glycinamide + ADP + phosphate + H(+) [RHEA:17453]

Sub-pathway: N(2)-formyl-N(1)-(5-phospho-D-ribosyl)glycinamide from N(1)-(5-phospho-D-ribosyl)glycinamide (10-formyl THF route)
Step 1 of 1: phosphoribosylglycinamide formyltransferase 1 (EC 2.1.2.2). Genes: purN (MHIP_54470, A0A7I9ZVJ3), purN (HLY00_2715, A0A850PPN6)
  N(1)-(5-phospho-beta-D-ribosyl)glycinamide + (6R)-10-formyltetrahydrofolate = N(2)-formyl-N(1)-(5-phospho-beta-D-ribosyl)glycinamide + (6S)-5,6,7,8-tetrahydrofolate + H(+) [RHEA:15053]

Sub-pathway: 5-amino-1-(5-phospho-D-ribosyl)imidazole from N(2)-formyl-N(1)-(5-phospho-D-ribosyl)glycinamide
Step 1 of 2: phosphoribosylformylglycinamidine synthase (EC 6.3.5.3). Genes: purS (MHIP_57330, A0A7I9ZW27), purL (MHIP_57270, A0A7I9ZWC4), purL (HLY00_3921, A0A850PSL6)
  N(2)-formyl-N(1)-(5-phospho-beta-D-ribosyl)glycinamide + L-glutamine + ATP + H2O = 2-formamido-N(1)-(5-O-phospho-beta-D-ribosyl)acetamidine + L-glutamate + ADP + phosphate + H(+) [RHEA:17129]
Step 1 of 2: phosphoribosylformylglycinamidine synthase (EC 6.3.5.3); glutaminase (EC 3.5.1.2). Genes: purQ (MHIP_57320, A0A7I9ZWP4), purQ (HLY00_3915, A0A850PX46)
  N(2)-formyl-N(1)-(5-phospho-beta-D-ribosyl)glycinamide + L-glutamine + ATP + H2O = 2-formamido-N(1)-(5-O-phospho-beta-D-ribosyl)acetamidine + L-glutamate + ADP + phosphate + H(+) [RHEA:17129]
  L-glutamine + H2O = L-glutamate + NH4(+) [RHEA:15889]
Step 2 of 2: phosphoribosylformylglycinamidine cyclo-ligase (EC 6.3.3.1). Genes: purM (MHIP_57170, A0A7I9ZWB4), purM (HLY00_3929, A0A850Q031)
  2-formamido-N(1)-(5-O-phospho-beta-D-ribosyl)acetamidine + ATP = 5-amino-1-(5-phospho-beta-D-ribosyl)imidazole + ADP + phosphate + H(+) [RHEA:23032]

Sub-pathway: 5-amino-1-(5-phospho-D-ribosyl)imidazole-4-carboxylate from 5-amino-1-(5-phospho-D-ribosyl)imidazole (N5-CAIR route)
Step 1 of 2: 5-(carboxyamino)imidazole ribonucleotide synthase (EC 6.3.4.18). Genes: purK (MHIP_24310, A0A7I9ZMS1), purK (HLY00_4439, A0A850PXI8)
  5-amino-1-(5-phospho-beta-D-ribosyl)imidazole + hydrogencarbonate + ATP = 5-carboxyamino-1-(5-phospho-D-ribosyl)imidazole + ADP + phosphate + 2 H(+) [RHEA:19317]
Step 2 of 2: 5-(carboxyamino)imidazole ribonucleotide mutase (EC 5.4.99.18). Genes: purE (MHIP_24320, A0A7I9ZM93), purE (HLY00_4438, A0A850PQZ3)
  5-carboxyamino-1-(5-phospho-D-ribosyl)imidazole + H(+) = 5-amino-1-(5-phospho-D-ribosyl)imidazole-4-carboxylate [RHEA:13193]

Sub-pathway: 5-amino-1-(5-phospho-D-ribosyl)imidazole-4-carboxamide from 5-amino-1-(5-phospho-D-ribosyl)imidazole-4-carboxylate
Step 1 of 2: phosphoribosylaminoimidazolesuccinocarboxamide synthase (EC 6.3.2.6). Genes: purC (MHIP_57410, A0A7I9ZX96), purC (HLY00_3907, A0A850PTD6)
  5-amino-1-(5-phospho-D-ribosyl)imidazole-4-carboxylate + L-aspartate + ATP = (2S)-2-[5-amino-1-(5-phospho-beta-D-ribosyl)imidazole-4-carboxamido]succinate + ADP + phosphate + 2 H(+) [RHEA:22628]
Step 2 of 2: adenylosuccinate lyase (EC 4.3.2.2). Genes: HLY00_3903 (A0A850Q0M7)
  N(6)-(1,2-dicarboxyethyl)-AMP = fumarate + AMP [RHEA:16853]
  (2S)-2-[5-amino-1-(5-phospho-beta-D-ribosyl)imidazole-4-carboxamido]succinate = 5-amino-1-(5-phospho-beta-D-ribosyl)imidazole-4-carboxamide + fumarate [RHEA:23920]
Step 2 of 2: adenylosuccinate lyase (EC 4.3.2.2). Genes: purB (MHIP_57450, A0A7I9ZW68)
  (2S)-2-[5-amino-1-(5-phospho-beta-D-ribosyl)imidazole-4-carboxamido]succinate = 5-amino-1-(5-phospho-beta-D-ribosyl)imidazole-4-carboxamide + fumarate [RHEA:23920]
  N(6)-(1,2-dicarboxyethyl)-AMP = fumarate + AMP [RHEA:16853]

Sub-pathway: formate from 10-formyl-5,6,7,8-tetrahydrofolate
Step 1 of 1: formyltetrahydrofolate deformylase (EC 3.5.1.10). Genes: purU (MHIP_33900, A0A7I9ZQC7)
  (6R)-10-formyltetrahydrofolate + H2O = (6S)-5,6,7,8-tetrahydrofolate + formate + H(+) [RHEA:19833]
